A KEGG organism pathway
Organism: Bradyrhizobium ottawaense (Prokaryotes > Bacteria > Alphaproteobacteria > Bradyrhizobium)
Derived from the reference map by orthology, which does not show that the pathway is active here.

Reactions:
Perillyl aldehyde => Perillic acid. Perillyl aldehyde + H2O + NAD+ <=> Perillic acid + NADH + H+ (R06366, EC 1.2.1.3). Catalysed by aldehyde dehydrogenase (NAD+): CIT37_17205, CIT37_39485.
(R)-Limonene => Limonene-1,2-epoxide. (R)-Limonene + NADH + Oxygen + H+ <=> Limonene-1,2-epoxide + NAD+ + H2O (R06398, EC 1.14.13.107). Catalysed by limonene 1,2-monooxygenase: CIT37_09865.
(S)-Limonene => (4S)-Limonene-1,2-epoxide. (S)-Limonene + NADH + H+ + Oxygen <=> (4S)-Limonene-1,2-epoxide + NAD+ + H2O (R09385, EC 1.14.13.107). Catalysed by limonene 1,2-monooxygenase: CIT37_09865.
(S)-Limonene => (4S)-Limonene-1,2-epoxide. (S)-Limonene + NADPH + Oxygen + H+ <=> (4S)-Limonene-1,2-epoxide + NADP+ + H2O (R09389, EC 1.14.13.107). Catalysed by limonene 1,2-monooxygenase: CIT37_09865.
(R)-Limonene => Limonene-1,2-epoxide. (R)-Limonene + NADPH + Oxygen + H+ <=> Limonene-1,2-epoxide + NADP+ + H2O (R09393, EC 1.14.13.107). Catalysed by limonene 1,2-monooxygenase: CIT37_09865.

Compounds on the reference map, across all species:
(S)-Limonene; (-)-trans-Carveol; (-)-Carvone; (-)-Perillyl alcohol; Perillyl aldehyde; (R)-Limonene; Limonene-1,2-epoxide; Limonene-1,2-diol; (+)-(S)-Carvone; (4R,6R)-cis-Carveol; (1R,2R,4R)-Dihydrocarveol; (1R,2S,4R)-Neo-dihydrocarveol; (1R,4R)-Dihydrocarvone; (1S,2S,4R)-Iso-dihydrocarveol; (1S,2R,4R)-Neoiso-dihydrocarveol; (1S,4R)-Iso-dihydrocarvone; (4R,7R)-4-Isopropenyl-7-methyl-2-oxo-oxepanone; (3S,6R)-6-Isopropenyl-3-methyl-2-oxo-oxepanone; (3R)-6-Hydroxy-3-isopropenyl-heptanoate; (3R)-3-Isopropenyl-6-oxoheptanoate; (5R)-6-Hydroxy-5-isopropenyl-2-methylhexanoate; (3R)-3-Isopropenyl-6-oxoheptanoyl-CoA; (4S,6S)-cis-Carveol; (+)-trans-Carveol; (1R,2S,4S)-Neoiso-dihydrocarveol; (1R,2R,4S)-Iso-dihydrocarveol; (1R,4S)-Iso-dihydrocarvone; (1S,2S,4S)-Dihydrocarveol; (4S,7R)-4-Isopropenyl-7-methyl-2-oxo-oxepanone; (1S,4S)-Dihydrocarvone; (1S,2R,4S)-Neo-dihydrocarveol; (3S)-6-Hydroxy-3-isopropenyl-heptanoate; (3S,6S)-6-Isopropenyl-3-methyl-2-oxo-oxepanone; (3S)-3-Isopropenyl-6-oxoheptanoate; (5S)-6-Hydroxy-5-isopropenyl-2-methylhexanoate; (3S)-3-Isopropenyl-6-oxoheptanoyl-CoA; Perillic acid; Perillyl-CoA; 2-Hydroxy-4-isopropenylcyclohexane-1-carboxyl-CoA; 4-Isopropenyl-2-oxy-cyclohexanecarboxyl-CoA; 3-Isopropenylpimelyl-CoA; (1S,4R)-1-Hydroxy-2-oxolimonene; (4R)-7-Hydroxy-4-isopropenyl-7-methyl-2-oxo-oxepanone; (4S)-Limonene-1,2-epoxide; (1R,2R,4S)-Limonene-1,2-diol; (1R,4S)-1-Hydroxy-2-oxolimonene; (4S)-7-Hydroxy-4-isopropenyl-7-methyl-2-oxo-oxepanone

This pathway is Limonene and pinene degradation - Bradyrhizobium ottawaense.
KEGG pathway bot00903
Class: Metabolism > Metabolism of terpenoids and polyketides
